L-serine biosynthesis in Halopolyspora algeriensis

Class: Amino-acid biosynthesis. Proteins placed by automatic annotation (unreviewed entries).

Sub-pathway: L-serine from 3-phospho-D-glycerate
Step 1 of 3: phosphoglycerate dehydrogenase (EC 1.1.1.95); 2-oxoglutarate reductase (EC 1.1.1.399). Genes: DFQ14_11834 (A0A368VDF3)
  (2R)-3-phosphoglycerate + NAD(+) = 3-phosphooxypyruvate + NADH + H(+) [RHEA:12641]
  (R)-2-hydroxyglutarate + NAD(+) = 2-oxoglutarate + NADH + H(+) [RHEA:49612]
Step 2 of 3: phosphoserine transaminase (EC 2.6.1.52). Genes: serC (DFQ14_106107, A0A368VPH3)
  O-phospho-L-serine + 2-oxoglutarate = 3-phosphooxypyruvate + L-glutamate [RHEA:14329]
  4-(phosphooxy)-L-threonine + 2-oxoglutarate = (R)-3-hydroxy-2-oxo-4-phosphooxybutanoate + L-glutamate [RHEA:16573]
Step 3 of 3: phosphoserine phosphatase (EC 3.1.3.3). Genes: DFQ14_108145 (A0A368VPH2)
  O-phospho-D-serine + H2O = D-serine + phosphate [RHEA:24873]
  O-phospho-L-serine + H2O = L-serine + phosphate [RHEA:21208]
